Organism: Tripterygium wilfordii
Source: MapMan bin assignment (PLAZA 5.0)

Genes assigned to this bin (3):
- TWI60G1087
- TWI74G0972
- TWI81G0149

MapMan bin: Solute transport > primary active transport > V-type ATPase complex > peripheral V1 subcomplex > subunit E
Identifier: 24.1.1.2.5
Parent bin: Solute transport > primary active transport > V-type ATPase complex > peripheral V1 subcomplex
